Protein lipoylation via endogenous pathway in Achromobacter spanius

Class: Protein modification. Proteins placed by automatic annotation (unreviewed entries).

Sub-pathway: protein N(6)-(lipoyl)lysine from octanoyl-[acyl-carrier-protein]
Step 1 of 2: lipoyl(octanoyl) transferase (EC 2.3.1.181). Genes: lipB (CLM73_27835, A0A2S0IEZ4)
  octanoyl-[ACP] + L-lysyl-[protein] = N(6)-octanoyl-L-lysyl-[protein] + holo-[ACP] + H(+) [RHEA:17665]
Step 2 of 2: lipoyl synthase (EC 2.8.1.8). Genes: lipA (CLM73_27820, A0A2S0IF03)
  [[Fe-S] cluster scaffold protein carrying a second [4Fe-4S](2+) cluster] + N(6)-octanoyl-L-lysyl-[protein] + 2 oxidized [2Fe-2S]-[ferredoxin] + 2 S-adenosyl-L-methionine + 4 H(+) = [[Fe-S] cluster scaffold protein] + N(6)-[(R)-dihydrolipoyl]-L-lysyl-[protein] + 4 Fe(3+) + 2 hydrogen sulfide + 2 5'-deoxyadenosine + 2 L-methionine + 2 reduced [2Fe-2S]-[ferredoxin] [RHEA:16585]
